Methionine biosynthesis II

Organism: Lathyrus sativus
Source: Plant Reactome R-LST-1119400; GO: L-methionine biosynthetic process (GO:0071265)

Inferred computationally, by protein orthology, from the curated rice pathway; names of forms and residue numbers follow that pathway's proteins.

Part of: Amino acid biosynthesis

Steps, following the curated links (steps without a link are placed after those that make their inputs):

Reaction 1: cystathionine beta-lyase
Equation: H2O + CYSTA -> L-homocysteine + NH3 + PYR
Location: plastid stroma
Enzyme or catalyst: aminotransferase (LOC_OS11G35040.1) [cytosol]
Where:
  CYSTA = cystathionine
  PYR = pyruvate
  aminotransferase (LOC_OS11G35040.1) = any of gene-LATHSAT_LOCUS14967, gene-LATHSAT_LOCUS24241
Leads to: step 2, step 3

Reaction 2: 5-methyltetrahydropteroyltriglutamate--homocysteine S-methyltransferase
Equation: LHCYS + 5-methyltetrahydropteroyltri-L-glutamate -> L-Met + tetrahydropteroyltri-L-glutamate
Location: cytosol
Enzyme or catalyst: Homologues of 5-methyltetrahydropteroyltriglutamate--homocysteine methyltransferase (LOC_OS12G42876.1), 5-methyltetrahydropteroyltriglutamate-homocysteine S-methyltransferase activity (EC 2.1.1.14)
Where:
  LHCYS = L-homocysteine
  5-methyltetrahydropteroyltri-L-glutamate = 5-methyltetrahydropteroyltri-L-glutamic acid
  L-Met = L-methionine zwitterion
  tetrahydropteroyltri-L-glutamate = tetrahydropteroyltri-L-glutamic acid
  Homologues of 5-methyltetrahydropteroyltriglutamate--homocysteine methyltransferase (LOC_OS12G42876.1) = any of gene-LATHSAT_LOCUS19980, gene-LATHSAT_LOCUS11675, gene-LATHSAT_LOCUS2666, gene-LATHSAT_LOCUS2665, gene-LATHSAT_LOCUS7162
Follows, from another pathway: Adenosylhomocysteinase (in S-adenosyl-L-methionine cycle)
Leads on, in another pathway, to: Methionine adenosyltransferase (in Methionine salvage pathway)

Reaction 3: S-methyl-L-methionine+L-homocysteine->L-methionine
Equation: LHCYS + SMM -> L-Met
Location: cytosol
Enzyme or catalyst: homocysteine S-methyltransferase, S-adenosylmethionine-homocysteine S-methyltransferase activity (EC 2.1.1.10)
Where:
  SMM = S-methyl-L-methionine zwitterion
  homocysteine S-methyltransferase = any of gene-LATHSAT_LOCUS2479, Homologues of homocysteine S-methyltransferase protein (LOC_OS12G41390.1)
  Homologues of homocysteine S-methyltransferase protein (LOC_OS12G41390.1) = any of gene-LATHSAT_LOCUS12243, gene-LATHSAT_LOCUS26094

Reaction 4: homoserine kinase
Equation: homoserine + ATP -> O-phospho-L-homoserine + ADP
Location: plastid stroma
Enzyme or catalyst: Homologues of GHMP kinases ATP-binding protein (LOC_OS02G58510.1) [cytosol], homoserine kinase activity (EC 2.7.1.39)
Where:
  homoserine = L-homoserine
  Homologues of GHMP kinases ATP-binding protein (LOC_OS02G58510.1) = any of gene-LATHSAT_LOCUS8198, gene-LATHSAT_LOCUS8196
Follows, from another pathway: homoserine dehydrogenase (in Homoserine biosynthesis)
Leads on, in another pathway, to: threonine synthase (in Threonine biosynthesis from homoserine)

Reaction 5: homocysteine S-methyltransferase
Equation: LHCYS + AdoMet -> AdoHcy + L-Met
Location: cytosol
Enzyme or catalyst: homocysteine S-methyltransferase
Where:
  AdoMet = S-adenosyl-L-methionine zwitterion
  AdoHcy = S-adenosyl-L-homocysteine zwitterion

Genes (12): gene-LATHSAT_LOCUS11675, gene-LATHSAT_LOCUS12243, gene-LATHSAT_LOCUS14967, gene-LATHSAT_LOCUS19980, gene-LATHSAT_LOCUS24241, gene-LATHSAT_LOCUS2479, gene-LATHSAT_LOCUS26094, gene-LATHSAT_LOCUS2665, gene-LATHSAT_LOCUS2666, gene-LATHSAT_LOCUS7162, gene-LATHSAT_LOCUS8196, gene-LATHSAT_LOCUS8198